Organism: Mus musculus (translated from human by orthology)
Evidence: text mining, prediction, high-throughput screens or automatic expansion of pathway diagrams; not curated as such by hand

Text-mined or predicted regulation:
Transcription factors without a cited paper, each regulates transcription of [this gene product]: Atf7, Gm28047 [JASPAR, ReMap, DoRothEA confidence C]; Cebpa, Egr1, Esr1, Fos, Foxa1, Gata2, Stat1, Tfap2c [PAZAR, DoRothEA confidence D]; Ctcf, Hnf4a [ENCODE-proximal, PAZAR, DoRothEA confidence D]; Hhex, Mbd2, Sox13, Tfap4, Znf318 [ReMap, DoRothEA confidence D]; Rad21 [ENCODE-proximal]

Target: Mov10l1
Identifier: G3X8T0